Organism: Kluyvera cryocrescens. Proteins placed by automatic annotation (unreviewed entries).

Member: methylenetetrahydrofolate reductase (NADH) (EC 1.5.1.54); methylenetetrahydrofolate reductase [NAD(P)H] (EC 1.5.1.20). Genes: metF (NCTC12993_03937, A0A2X3DNQ0)
  (6S)-5-methyl-5,6,7,8-tetrahydrofolate + NAD(+) = (6R)-5,10-methylene-5,6,7,8-tetrahydrofolate + NADH + H(+) [RHEA:19821]
Member: methylenetetrahydrofolate dehydrogenase (NADP(+)) (EC 1.5.1.5); methenyltetrahydrofolate cyclohydrolase (EC 3.5.4.9). Genes: folD (NCTC12993_06417, A0A2X3EI87)
  (6R)-5,10-methylene-5,6,7,8-tetrahydrofolate + NADP(+) = (6R)-5,10-methenyltetrahydrofolate + NADPH [RHEA:22812]
  (6R)-5,10-methenyltetrahydrofolate + H2O = (6R)-10-formyltetrahydrofolate + H(+) [RHEA:23700]

Pathway: tetrahydrofolate interconversion (one-carbon metabolism) in Kluyvera cryocrescens.
